MapMan bin: Protein modification > phosphorylation > CK protein kinase superfamily
Species: Oropetium thomaeum
Database: MapMan bin assignment (PLAZA 5.0)
Identifier: 18.4.4
Parent bin: Protein modification > phosphorylation
Child terms with annotated genes: Protein modification > phosphorylation > CK protein kinase superfamily > protein kinase (CKL) (9); Protein modification > phosphorylation > CK protein kinase superfamily > protein kinase (MLK) (6)

Protein modification > phosphorylation > CK protein kinase superfamily > protein kinase (CKL) (9):
Ot_Un141_g04590 Ot_Chr1_g09592 Ot_Chr3_gn34217 Ot_Chr5_g04071 Ot_Chr6_gn36897 Ot_Chr1_gn30616 Ot_Chr1_g19882 Ot_Chr3_gn34478 Ot_Chr1_g02795

Protein modification > phosphorylation > CK protein kinase superfamily > protein kinase (MLK) (6):
Ot_Chr10_g26044, Ot_Chr3_g12467, Ot_Chr3_gn33932, Ot_Chr3_gn34400, Ot_Chr5_g03197, Ot_Chr7_g09551
